Protein lipoylation via endogenous pathway in Mycolicibacterium parafortuitum

Class: Protein modification. Proteins placed by automatic annotation (unreviewed entries).

Sub-pathway: protein N(6)-(lipoyl)lysine from octanoyl-[acyl-carrier-protein]
Step 1 of 2: lipoyl(octanoyl) transferase (EC 2.3.1.181). Genes: lipB (MPP7335_04546, A0A375YNU5)
  octanoyl-[ACP] + L-lysyl-[protein] = N(6)-octanoyl-L-lysyl-[protein] + holo-[ACP] + H(+) [RHEA:17665]
Step 2 of 2: lipoyl synthase (EC 2.8.1.8). Genes: lipA (MPP7335_04547, A0A375YNX3)
  [[Fe-S] cluster scaffold protein carrying a second [4Fe-4S](2+) cluster] + N(6)-octanoyl-L-lysyl-[protein] + 2 oxidized [2Fe-2S]-[ferredoxin] + 2 S-adenosyl-L-methionine + 4 H(+) = [[Fe-S] cluster scaffold protein] + N(6)-[(R)-dihydrolipoyl]-L-lysyl-[protein] + 4 Fe(3+) + 2 hydrogen sulfide + 2 5'-deoxyadenosine + 2 L-methionine + 2 reduced [2Fe-2S]-[ferredoxin] [RHEA:16585]
